NAD(+) biosynthesis in Conchiformibius steedae

Class: Cofactor biosynthesis. Proteins placed by automatic annotation (unreviewed entries).

Sub-pathway: nicotinate D-ribonucleotide from nicotinate
Step 1 of 1: nicotinate phosphoribosyltransferase (EC 6.3.4.21). Genes: pncB (EII21_02005, A0A3P2A6Z6)
  5-phospho-alpha-D-ribose 1-diphosphate + nicotinate + ATP + H2O = nicotinate beta-D-ribonucleotide + ADP + phosphate + diphosphate [RHEA:36163]

Sub-pathway: deamido-NAD(+) from nicotinate D-ribonucleotide
Step 1 of 1: nicotinate-nucleotide adenylyltransferase (EC 2.7.7.18). Genes: nadD (EII21_06780, A0A3P2A8I1)
  nicotinate beta-D-ribonucleotide + ATP + H(+) = deamido-NAD(+) + diphosphate [RHEA:22860]

Sub-pathway: NAD(+) from deamido-NAD(+) (ammonia route)
Step 1 of 1: NAD(+) synthase (EC 6.3.1.5). Genes: nadE (EII21_04405, A0A3P2A4Y9)
  deamido-NAD(+) + NH4(+) + ATP = AMP + diphosphate + NAD(+) + H(+) [RHEA:21188]
